# Quorum sensing - Oscillibacter hominis
KEGG pathway ohi02024
Organism: Oscillibacter hominis (Prokaryotes > Bacteria > Clostridia > Oscillibacter)
Genes are placed on KEGG's reference pathway by orthology. The organism may not use every step.
Only part of this genome's gene assignments is listed here.
Class: Cellular Processes > Cellular community - prokaryotes

[Genes]
  H8790_01825: AMP-binding protein [K01897; EC 6.2.1.3]
  H8790_13715: ABC transporter ATP-binding protein [K01996]
  secA (H8790_01510): preprotein translocase subunit SecA [K03070; EC 7.4.2.8]
  secE (H8790_07800): preprotein translocase subunit SecE [K03073]
  secG (H8790_01490): preprotein translocase subunit SecG [K03075]
  secY (H8790_01400): preprotein translocase subunit SecY [K03076]
  ffh (H8790_07180): signal recognition particle subunit SRP54 [K03106; EC 3.6.5.4]
  ftsY (H8790_04760): fused signal recognition particle receptor [K03110]
  yajC (H8790_06010): preprotein translocase subunit YajC [K03210]
  yidC (H8790_12180): YidC/Oxa1 family membrane protein insertase [K03217]
  hfq (H8790_12535): host factor-I protein [K03666]
